Riboflavin metabolism - Methylosinus trichosporium
KEGG pathway mtw00740
Organism: Methylosinus trichosporium (Prokaryotes > Bacteria > Alphaproteobacteria > Methylosinus)
Projected from a reference pathway through KEGG orthologs, so not all of it need apply to this organism.
Class: Metabolism > Metabolism of cofactors and vitamins

## Riboflavin biosynthesis, plants and bacteria, GTP => riboflavin/FMN/FAD (module M00125, partly present)
1. GTP => 2,5-Diamino-6-(5-phospho-D-ribosylamino)pyrimidin-4(3H)-one. GTP + 4 H2O <=> Formate + 2,5-Diamino-6-(5-phospho-D-ribosylamino)pyrimidin-4(3H)-one + 2 Orthophosphate (R00425, EC 3.5.4.25). Catalysed by GTP cyclohydrolase II: CQW49_22095; 3,4-dihydroxy 2-butanone 4-phosphate synthase / GTP cyclohydrolase II: ribB (CQW49_18090).
2. 2,5-Diamino-6-(5-phospho-D-ribosylamino)pyrimidin-4(3H)-one => 5-Amino-6-(5'-phosphoribosylamino)uracil. 2,5-Diamino-6-(5-phospho-D-ribosylamino)pyrimidin-4(3H)-one + H2O <=> 5-Amino-6-(5'-phosphoribosylamino)uracil + Ammonia (R03459, EC 3.5.4.26). Catalysed by diaminohydroxyphosphoribosylaminopyrimidine deaminase / 5-amino-6-(5-phosphoribosylamino)uracil reductase: ribD (CQW49_19520), CQW49_22160.
3. 5-Amino-6-(5'-phosphoribosylamino)uracil => 5-Amino-6-(5'-phospho-D-ribitylamino)uracil. 5-Amino-6-(5'-phospho-D-ribitylamino)uracil + NADP+ <=> 5-Amino-6-(5'-phosphoribosylamino)uracil + NADPH + H+ (R03458, EC 1.1.1.193). Catalysed by diaminohydroxyphosphoribosylaminopyrimidine deaminase / 5-amino-6-(5-phosphoribosylamino)uracil reductase: ribD, CQW49_22160.
4. 5-Amino-6-(5'-phospho-D-ribitylamino)uracil => 5-Amino-6-(1-D-ribitylamino)uracil. Reaction R07280. No gene is listed for this step.
5. New starting compound: D-Ribulose 5-phosphate => L-3,4-Dihydroxybutan-2-one 4-phosphate. D-Ribulose 5-phosphate <=> L-3,4-Dihydroxybutan-2-one 4-phosphate + Formate (R07281, EC 4.1.99.12). Catalysed by 3,4-dihydroxy 2-butanone 4-phosphate synthase / GTP cyclohydrolase II: ribB.
6. 5-Amino-6-(1-D-ribitylamino)uracil + L-3,4-Dihydroxybutan-2-one 4-phosphate => 6,7-Dimethyl-8-(D-ribityl)lumazine. 5-Amino-6-(1-D-ribitylamino)uracil + L-3,4-Dihydroxybutan-2-one 4-phosphate <=> 6,7-Dimethyl-8-(D-ribityl)lumazine + 2 H2O + Orthophosphate (R04457, EC 2.5.1.78). Catalysed by 6,7-dimethyl-8-ribityllumazine synthase: CQW49_19510.
7. 6,7-Dimethyl-8-(D-ribityl)lumazine => Riboflavin. 2 6,7-Dimethyl-8-(D-ribityl)lumazine <=> Riboflavin + 5-Amino-6-(1-D-ribitylamino)uracil (R00066, EC 2.5.1.9). Catalysed by riboflavin synthase: CQW49_19515.
8. Riboflavin => FMN. ATP + Riboflavin <=> ADP + FMN (R00549, EC 2.7.1.26). Catalysed by riboflavin kinase / FMN adenylyltransferase: CQW49_12610.
9. FMN => FAD. ATP + FMN <=> Diphosphate + FAD (R00161, EC 2.7.7.2). Catalysed by riboflavin kinase / FMN adenylyltransferase: CQW49_12610.

## Further reactions
  FMN => Riboflavin. FMN + H2O <=> Riboflavin + Orthophosphate (R00548, EC 3.1.3.2). Catalysed by acid phosphatase (class A): CQW49_10375.
  Reduced FMN => Dimethylbenzimidazole. Reduced FMN + Oxygen <=> Dimethylbenzimidazole + D-Erythrose 4-phosphate + H2O (R09083, EC 1.13.11.79). Catalysed by 5,6-dimethylbenzimidazole synthase: bluB (CQW49_01800).
